Organism: Mus musculus
Source: Rat Genome Database disease ontology annotations
Evidence codes: ISO sequence orthology

Genes annotated directly (1):
- Nfatc2 (nuclear factor of activated T cells, cytoplasmic, calcineurin dependent 2): ISO from OMIM; ISO from ClinVar PMID:25741868

Disease: JOINT CONTRACTURES, OSTEOCHONDROMAS, AND B-CELL LYMPHOMA
This disease is an autosomal recessive systemic disorder characterized by the development of painless fixed contractures of the joints in early childhood. There is evidence of abnormal chondrocyte homeostasis, resulting in contractures, osteopenia, and the development of osteochondromas. Laboratory studies show abnormal levels and function of B- and T-cell subsets, and patients can develop B-cell lymphomas or malignancies.
Identifier: DOID:9008054
Synonyms: JCOSL; NFAT1 DEFICIENCY
Parent terms: is a B-cell lymphoma; is a Osteochondroma; is a Contracture
